One subsystem of AGORA2 Enterococcus faecalis ERR2230117, a genome-scale metabolic model of Enterococcus faecalis ERR2230117, version 2.01: 9 reactions and 6 genes.

- Water + 1D-myo-inositol 1-phosphate(2-) -> myo-inositol + hydrogenphosphate in the cytosol. Myo-Inositol 1-Phosphatase (EC 3.1.3.25), encoded by ERR2230117.contigs.RAST.CDS.1581.
- myo-inositol + Nicotinamide adenine dinucleotide -> 2-Inosose + proton + Nicotinamide adenine dinucleotide - reduced in the cytosol. inositol 2 dehydrogenase (EC 1.1.1.18), encoded by ERR2230117.contigs.RAST.CDS.2398.
- 2-Inosose -> D-2,3-Diketo 4-deoxy-epi-inositol + Water in the cytosol. 2-Inosose dehydratase (EC 4.2.1.44), encoded by ERR2230117.contigs.RAST.CDS.2397.
- D-2,3-Diketo 4-deoxy-epi-inositol + Water -> 2-deoxy-5-keto-D-gluconic acid + proton in the cytosol. D-2,3-Diketo 4-deoxy-epi-inositol dehydratase (EC 3.7.1), encoded by ERR2230117.contigs.RAST.CDS.2402.
- 5-Deoxy glucuronic acid <-> 2-deoxy-5-keto-D-gluconic acid in the cytosol. 5-deoxy-glucuronate isomerase (EC 5.3.1.-) (EC 5.3.1.30), encoded by ERR2230117.contigs.RAST.CDS.2401.
- ATP + 2-deoxy-5-keto-D-gluconic acid -> ADP + 6-phosphonato-5-dehydro-2-deoxy-D-gluconate(3-) + proton in the cytosol. 2-Deoxy-5-Keto-D-gluconate kinase (EC 2.7.1.92), encoded by ERR2230117.contigs.RAST.CDS.2401 and ERR2230117.contigs.RAST.CDS.2403.
- D-2,3-Diketo 4-deoxy-epi-inositol + Water -> 5-Deoxy glucuronic acid + proton in the cytosol. D-2,3-Dikety 4-deoxy-epi-inisitol dehydratase (EC 3.7.1.22), encoded by ERR2230117.contigs.RAST.CDS.2402.
- Water + 1D-myo-inositol 3-phosphate(2-) -> myo-inositol + hydrogenphosphate in the cytosol. Myo-Inositol 3-Phosphatase (EC 3.1.3.25), encoded by ERR2230117.contigs.RAST.CDS.1581.
- Water + 1D-myo-inositol 4-phosphate(2-) -> myo-inositol + hydrogenphosphate in the cytosol. Myo-Inositol 4-Phosphatase (EC 3.1.3.25), encoded by ERR2230117.contigs.RAST.CDS.1581.

Subsystem: Inositol phosphate metabolism